Organism: Quercus lobata
Source: MapMan bin assignment (PLAZA 5.0)

Genes assigned to this bin (1):
- LOC115953489 (PRA1 family protein A1)

MapMan bin: Vesicle trafficking > post-Golgi trafficking > vesicle tethering > RAB-GTPase membrane association > RAB-GDI displacement factor (GDF) activities > A-class Rab-GDF protein
Identifier: 22.3.4.4.3.1
Parent bin: Vesicle trafficking > post-Golgi trafficking > vesicle tethering > RAB-GTPase membrane association > RAB-GDI displacement factor (GDF) activities
